A KEGG organism pathway
Organism: Komagataeibacter europaeus (Prokaryotes > Bacteria > Alphaproteobacteria > Komagataeibacter)
Genes are placed on KEGG's reference pathway by orthology. The organism may not use every step.
Only part of this genome's gene assignments is listed here.

## Reactions
- Succinate + Quinone => Fumarate + Hydroquinone. Quinone + Succinate <=> Hydroquinone + Fumarate (R02164, EC 1.3.5.1). Catalysed by succinate dehydrogenase flavoprotein subunit: sdhA (S101446_02450); succinate dehydrogenase iron-sulfur subunit: sdhB (S101446_02449).
- Ubiquinone + NADH + H+ => Ubiquinol + NAD+. Ubiquinone + NADH + H+ + 4 H+ <=> Ubiquinol + NAD+ + 4 H+ (R11945, EC 7.1.1.2). Catalysed by NADH-quinone oxidoreductase subunit A: nuoA (S101446_00738), S101446_01327; NADH-quinone oxidoreductase subunit B: nuoB (S101446_00737), S101446_01326; NADH-quinone oxidoreductase subunit C: nuoC (S101446_01325); NADH-quinone oxidoreductase subunit D: nuoD (S101446_01324); NADH-quinone oxidoreductase subunit E: nuoE (S101446_00735); NADH-quinone oxidoreductase subunit F: nuoF (S101446_00734), S101446_01322; NADH-quinone oxidoreductase subunit G: nuoG (S101446_00733), S101446_01321; NADH-quinone oxidoreductase subunit H: nuoH (S101446_00732), S101446_01320; NADH-quinone oxidoreductase subunit I: nuoI (S101446_00731), S101446_01319; NADH-quinone oxidoreductase subunit J: nuoJ (S101446_00730), S101446_01318; NADH-quinone oxidoreductase subunit K: nuoK (S101446_00729), S101446_01317; NADH-quinone oxidoreductase subunit L: nuoL (S101446_00728), S101446_01316; NADH-quinone oxidoreductase subunit M: nuoM (S101446_00727), S101446_01806; NADH-quinone oxidoreductase subunit N: nuoN (S101446_00726), S101446_01315; NADH dehydrogenase (ubiquinone) flavoprotein 2: S101446_01323; NADH-quinone oxidoreductase subunit C/D: S101446_00736.

## Other genes on the map
- rip1 (S101446_02149): Quinol--cytochrome-c reductase [K00411; EC 7.1.1.8]
- cydA (S101446_00692): Cytochrome bd ubiquinol oxidase subunit [K00425; EC 7.1.1.7]
- S101446_03226: Cytochrome bd ubiquinol oxidase subunit [K00425; EC 7.1.1.7]
- cydB (S101446_00693): Cytochrome bd-II ubiquinol oxidase subunit [K00426; EC 7.1.1.7]
- S101446_03227: Cytochrome bd-II ubiquinol oxidase subunit [K00426; EC 7.1.1.7]
- S101446_03019: Polyphosphate kinase [K00937; EC 2.7.4.1]
- S101446_02517: Inorganic diphosphatase [K01507; EC 3.6.1.1]
- atpA (S101446_01992): H(+)-transporting two-sector ATPase [K02111; EC 7.1.2.2, 7.2.2.1]
- atpD (S101446_01990): H(+)-transporting two-sector ATPase [K02112; EC 7.1.2.2, 7.2.2.1]
- S101446_01993: ATP synthase subunit delta [K02113]
- S101446_01991: ATP synthase gamma chain [K02115]
- S101446_02292: ATP synthase subunit [K02128]
- cyoE (S101446_02955): Protoheme IX farnesyltransferase [K02257; EC 2.5.1.141]
- S101446_02398: Heme A synthase [K02259; EC 1.17.99.9]
- coxA (S101446_00201): Cytochrome-c oxidase [K02274; EC 7.1.1.9]
- S101446_02954: Cytochrome-c oxidase [K02274; EC 7.1.1.9]
- coxB (S101446_00200): Cytochrome-c oxidase [K02275; EC 7.1.1.9]
- coxC (S101446_00202): Cytochrome-c oxidase [K02276; EC 7.1.1.9]
- S101446_00203: hypothetical protein [K02277; EC 7.1.1.9]
- cyoA (S101446_02996): Ubiquinol oxidase subunit [K02297; EC 7.1.1.3]
- cyoB (S101446_02997): Cytochrome bo(3) ubiquinol oxidase subunit [K02298; EC 7.1.1.3]
- cyoC (S101446_02998): cytochrome o ubiquinol oxidase subunit III [K02299]
- S101446_00381: NADH dehydrogenase [K03885; EC 1.6.5.9]
- S101446_00388: NADH dehydrogenase [K03885; EC 1.6.5.9]
- S101446_00925: Cytochrome c iso-2 [K08738]
- S101446_00400: Polyphosphate kinase [K22468; EC 2.7.4.34]

Name of this pathway: Oxidative phosphorylation - Komagataeibacter europaeus
KEGG pathway keu00190
Class: Metabolism > Energy metabolism

## Modules complete in this genome
- NADH:quinone oxidoreductase, prokaryotes (M00144)
- Succinate dehydrogenase, prokaryotes (M00149)
- Cytochrome bc1 complex respiratory unit (M00151)
- Cytochrome c oxidase, prokaryotes (M00155)
